EMBL GEMs Ulvibacter litoralis DSM 16195: Alanine and Aspartate Metabolism
Organism: Ulvibacter litoralis DSM 16195
8 reactions and 11 genes.
The model file names no subsystems; reactions are grouped by the subsystem or pathway that their identifiers have in BiGG, VMH, KEGG or MetaCyc, so a group may be only a fragment of its pathway.

reaction | equation | compartment | EC | gene rule | PMID
Alanine racemase | L-Alanine <-> D-Alanine | cytosol | 5.1.1.1 | WP_093141028.1 | -
D-Amino acid dehydrogenase | D-Alanine + FAD + H2O -> FADH2 + Ammonium + Pyruvate | cytosol | 1.4.99.1 | WP_093139888.1 | -
L-alanine transaminase | 2-Oxoglutarate + L-Alanine <-> L-Glutamate + Pyruvate | cytosol | 2.6.1.2 | WP_093144266.1 | -
Aspartate transaminase | 2-Oxoglutarate + L-Aspartate <-> L-Glutamate + Oxaloacetate | cytosol | 2.6.1.1 | WP_093139524.1 or WP_093140350.1 or WP_093144152.1 or WP_093144266.1 | -
E L-alanine-alpha-keto acid aminotransferase | L-Alanine + Oxaloacetate <-> L-Aspartate + Pyruvate | cytosol | 2.6.1.12 | WP_093139524.1 | -
Asparagine synthase (glutamine-hydrolysing) | L-Aspartate + ATP + L-Glutamine + H2O -> AMP + L-Asparagine + L-Glutamate + H+ + Diphosphate | cytosol | 6.3.5.4 | WP_093144506.1 or WP_093144808.1 | -
L-asparaginase | L-Asparagine + H2O -> L-Aspartate + Ammonium | cytosol | 3.5.1.38 | WP_093141161.1 or WP_093141523.1 or WP_093141595.1 | -
L-asparaginase | L-Asparagine + H2O -> L-Aspartate + Ammonium | periplasm | 3.5.1.38 | WP_093141523.1 | -

Genes: WP_093141028.1, WP_093144266.1, WP_093141161.1, WP_093141523.1, WP_093141595.1, WP_093144506.1, WP_093144808.1, WP_093139524.1, WP_093140350.1, WP_093144152.1, WP_093139888.1